Biotin biosynthesis in Gimesia algae

Class: Cofactor biosynthesis. Proteins placed by automatic annotation (unreviewed entries).

Sub-pathway: 7,8-diaminononanoate from 8-amino-7-oxononanoate (SAM route)
Step 1 of 1: adenosylmethionine--8-amino-7-oxononanoate transaminase (EC 2.6.1.62). Genes: bioK (Pan161_37170, A0A517VGB2)
  (8S)-8-amino-7-oxononanoate + S-adenosyl-L-methionine = S-adenosyl-4-methylsulfanyl-2-oxobutanoate + (7R,8S)-7,8-diammoniononanoate [RHEA:16861]

Sub-pathway: biotin from 7,8-diaminononanoate
Step 1 of 2: dethiobiotin synthase (EC 6.3.3.3). Genes: bioD1 (Pan161_56610, A0A517VLU7)
  (7R,8S)-7,8-diammoniononanoate + CO2 + ATP = (4R,5S)-dethiobiotin + ADP + phosphate + 3 H(+) [RHEA:15805]
  (7R,8S)-8-amino-7-(carboxyamino)nonanoate + ATP = (4R,5S)-dethiobiotin + ADP + phosphate + H(+) [RHEA:63684]
Step 2 of 2: biotin synthase (EC 2.8.1.6). Genes: bioB (Pan161_10510, A0A517V8V6)
  (4R,5S)-dethiobiotin + (sulfur carrier)-SH + 2 reduced [2Fe-2S]-[ferredoxin] + 2 S-adenosyl-L-methionine = (sulfur carrier)-H + biotin + 2 5'-deoxyadenosine + 2 L-methionine + 2 oxidized [2Fe-2S]-[ferredoxin] [RHEA:22060]

Not placed at a step:
Member: 8-amino-7-oxononanoate synthase (EC 2.3.1.47). Genes: bioF (Pan161_10690, A0A517V8W2)
  6-carboxyhexanoyl-[ACP] + L-alanine + H(+) = (8S)-8-amino-7-oxononanoate + holo-[ACP] + CO2 [RHEA:42288]
